Menaquinone biosynthesis in Candidatus Blochmannia pennsylvanicus BPEN

Genome GCF_000011745.1 (Gammaproteobacteria); 1 of 12 orthologous groups present.

- MenH, 2-succinyl-6-hydroxy-2,4-cyclohexadiene-1-carboxylate synthase (COG0596; EC 4.2.99.20): BPEN_RS01645 (WP_011282868.1, 254 aa)
  5-enolpyruvoyl-6-hydroxy-2-succinyl-cyclohex-3-ene-1-carboxylate = (1R,6R)-6-hydroxy-2-succinyl-cyclohexa-2,4-diene-1-carboxylate + pyruvate
Not found in this genome: MenF (COG1169), MenD (COG1165), MenC (COG1441), MenE/FadK (COG0318), MenB (COG0447), FadM (COG0824), MenA (COG1575), MqnA (COG1427), Add (COG1816), MtnN (COG0775), MqnD (COG2107)
